# Biotin metabolism - Brevibacterium linens BS258
KEGG pathway bly00780
Organism: Brevibacterium linens BS258 (Prokaryotes > Bacteria > Actinomycetota > Brevibacterium)
Genes are placed on KEGG's reference pathway by orthology. The organism may not use every step.
Class: Metabolism > Metabolism of cofactors and vitamins

Biotin biosynthesis, pimeloyl-ACP/CoA => biotin (module M00123, complete in this genome)
1. Pimeloyl-[acyl-carrier protein] => 8-Amino-7-oxononanoate. Pimeloyl-[acyl-carrier protein] + L-Alanine <=> 8-Amino-7-oxononanoate + Acyl-carrier protein + CO2 (R10124, EC 2.3.1.47). Catalysed by 8-amino-7-oxononanoate synthase: A2T55_06435.
2. New starting compound: Pimeloyl-CoA => 8-Amino-7-oxononanoate. Pimeloyl-CoA + L-Alanine <=> 8-Amino-7-oxononanoate + CoA + CO2 (R03210, EC 2.3.1.47). Catalysed by 8-amino-7-oxononanoate synthase: A2T55_06435.
3. 8-Amino-7-oxononanoate => 7,8-Diaminononanoate. S-Adenosyl-L-methionine + 8-Amino-7-oxononanoate <=> S-Adenosyl-4-methylthio-2-oxobutanoate + 7,8-Diaminononanoate (R03231, EC 2.6.1.62). Catalysed by adenosylmethionine---8-amino-7-oxononanoate aminotransferase: A2T55_06430.
4. 7,8-Diaminononanoate => Dethiobiotin. ATP + 7,8-Diaminononanoate + CO2 <=> ADP + Orthophosphate + Dethiobiotin (R03182, EC 6.3.3.3). Catalysed by dethiobiotin synthetase: A2T55_06440.
5. Dethiobiotin => Biotin. Dethiobiotin + Sulfur donor + 2 S-Adenosyl-L-methionine + 2 e- + 2 H+ <=> Biotin + 2 L-Methionine + 2 5'-Deoxyadenosine (R01078, EC 2.8.1.6). Catalysed by biotin synthase: A2T55_06425.

Further reactions
Malonyl-[acp] methyl ester => 3-Ketoglutaryl-[acp] methyl ester. Malonyl-[acp] methyl ester + Malonyl-[acyl-carrier protein] <=> 3-Ketoglutaryl-[acp] methyl ester + CO2 + Acyl-carrier protein (R10115, EC 2.3.1.179). Catalysed by 3-oxoacyl-[acyl-carrier-protein] synthase II: A2T55_01215, A2T55_08800.
3-Ketoglutaryl-[acp] methyl ester => 3-Hydroxyglutaryl-[acp] methyl ester. 3-Ketoglutaryl-[acp] methyl ester + NADPH + H+ <=> 3-Hydroxyglutaryl-[acp] methyl ester + NADP+ (R10116, EC 1.1.1.100). Catalysed by 3-oxoacyl-[acyl-carrier protein] reductase: A2T55_01560, A2T55_02670, A2T55_06685, A2T55_09420, A2T55_09535, A2T55_10815, fabG (A2T55_16600).
Glutaryl-[acp] methyl ester => 3-Ketopimeloyl-[acp] methyl ester. Glutaryl-[acp] methyl ester + Malonyl-[acyl-carrier protein] <=> 3-Ketopimeloyl-[acp] methyl ester + CO2 + Acyl-carrier protein (R10119, EC 2.3.1.179). Catalysed by 3-oxoacyl-[acyl-carrier-protein] synthase II: A2T55_01215, A2T55_08800.
3-Ketopimeloyl-[acp] methyl ester => 3-Hydroxypimeloyl-[acp] methyl ester. 3-Ketopimeloyl-[acp] methyl ester + NADPH + H+ <=> 3-Hydroxypimeloyl-[acp] methyl ester + NADP+ (R10120, EC 1.1.1.100). Catalysed by 3-oxoacyl-[acyl-carrier protein] reductase: A2T55_01560, A2T55_02670, A2T55_06685, A2T55_09420, A2T55_09535, A2T55_10815, fabG.
8-Amino-7-(carboxyamino)nonanoate => Dethiobiotin. 8-Amino-7-(carboxyamino)nonanoate + ATP <=> Dethiobiotin + ADP + Orthophosphate (R12934, EC 6.3.3.3). Catalysed by dethiobiotin synthetase: A2T55_06440.
Biotin => Biotinyl-5'-AMP. ATP + Biotin <=> Diphosphate + Biotinyl-5'-AMP (R01074, EC 6.3.4.15). Catalysed by BirA family transcriptional regulator, biotin operon repressor / biotin---[acetyl-CoA-carboxylase] ligase: A2T55_07000.
Biotinyl-5'-AMP => Holo-[carboxylase]. Biotinyl-5'-AMP + Apo-[carboxylase] <=> AMP + Holo-[carboxylase] (R05145, EC 6.3.4.15). Catalysed by BirA family transcriptional regulator, biotin operon repressor / biotin---[acetyl-CoA-carboxylase] ligase: A2T55_07000.

Modules complete in this genome
Biotin biosynthesis, pimeloyl-ACP/CoA => biotin (M00123)
